Organism: Actinoplanes regularis. Proteins placed by automatic annotation (unreviewed entries).

Other members. Genes: SAMN06264365_123122 (A0A239H9P3)

Pathway: phytoene biosynthesis (carotenoid biosynthesis) in Actinoplanes regularis.
